MapMan bin: RNA processing > RNA homeostasis > NMD Nonsense-Mediated Decay > effector protein (UPF1)
Species: Manihot esculenta
Database: MapMan bin assignment (MapMan store resource 540)
Identifier: 16.4.6.3
Parent bin: RNA processing > RNA homeostasis > NMD Nonsense-Mediated Decay

Genes assigned to this bin (1):
- LOC110604816 (regulator of nonsense transcripts 1 homolog)
